A KEGG organism pathway
Organism: Paenibacillus taichungensis (Prokaryotes > Bacteria > Bacilli > Paenibacillus)
Projected from a reference pathway through KEGG orthologs, so not all of it need apply to this organism.
Only part of this genome's gene assignments is listed here.

Reactions:
  L-Tyrosine => L-Tyrosyl-tRNA(Tyr). ATP + L-Tyrosine + tRNA(Tyr) <=> AMP + Diphosphate + L-Tyrosyl-tRNA(Tyr) (R02918, EC 6.1.1.1). Catalysed by tyrosyl-tRNA synthetase: tyrS (ACJYJG_19535).
  L-Arginine => L-Arginyl-tRNA(Arg). ATP + L-Arginine + tRNA(Arg) <=> AMP + Diphosphate + L-Arginyl-tRNA(Arg) (R03646, EC 6.1.1.19). Catalysed by arginyl-tRNA synthetase: argS (ACJYJG_00595), argS (ACJYJG_12080).
  L-Asparagine => L-Asparaginyl-tRNA(Asn). ATP + L-Asparagine + tRNA(Asn) <=> AMP + Diphosphate + L-Asparaginyl-tRNA(Asn) (R03648, EC 6.1.1.22). Catalysed by asparaginyl-tRNA synthetase: asnS (ACJYJG_20195).
  L-Asparaginyl-tRNA(Asn) => L-Aspartyl-tRNA(Asn). L-Asparaginyl-tRNA(Asn) + L-Glutamate + Orthophosphate + ADP <=> L-Aspartyl-tRNA(Asn) + L-Glutamine + ATP + H2O (R04212, EC 6.3.5.6). Catalysed by aspartyl-tRNA(Asn)/glutamyl-tRNA(Gln) amidotransferase subunit B: gatB (ACJYJG_26555); aspartyl-tRNA(Asn)/glutamyl-tRNA(Gln) amidotransferase subunit C: gatC (ACJYJG_26565).
  L-Cysteine => L-Cysteinyl-tRNA(Cys). ATP + L-Cysteine + tRNA(Cys) <=> AMP + Diphosphate + L-Cysteinyl-tRNA(Cys) (R03650, EC 6.1.1.16). Catalysed by cysteinyl-tRNA synthetase: cysS (ACJYJG_27860).
  L-Glutamate => L-Glutamyl-tRNA(Gln). ATP + L-Glutamate + tRNA(Gln) <=> AMP + Diphosphate + L-Glutamyl-tRNA(Gln) (R03651, EC 6.1.1.24). Catalysed by nondiscriminating glutamyl-tRNA synthetase: gltX (ACJYJG_27870).
  Glutaminyl-tRNA => L-Glutamyl-tRNA(Gln). Glutaminyl-tRNA + L-Glutamate + Orthophosphate + ADP <=> L-Glutamyl-tRNA(Gln) + L-Glutamine + ATP + H2O (R03905, EC 6.3.5.7). Catalysed by aspartyl-tRNA(Asn)/glutamyl-tRNA(Gln) amidotransferase subunit B: gatB; aspartyl-tRNA(Asn)/glutamyl-tRNA(Gln) amidotransferase subunit C: gatC.
  Glycine => Glycyl-tRNA(Gly). ATP + Glycine + tRNA(Gly) <=> AMP + Diphosphate + Glycyl-tRNA(Gly) (R03654, EC 6.1.1.14). Catalysed by glycyl-tRNA synthetase alpha chain: glyQ (ACJYJG_22445); glycyl-tRNA synthetase beta chain: glyS (ACJYJG_22440).
  L-Histidine => L-Histidyl-tRNA(His). ATP + L-Histidine + tRNA(His) <=> AMP + Diphosphate + L-Histidyl-tRNA(His) (R03655, EC 6.1.1.21). Catalysed by histidyl-tRNA synthetase: hisS (ACJYJG_24830).
  L-Isoleucine => L-Isoleucyl-tRNA(Ile). ATP + L-Isoleucine + tRNA(Ile) <=> AMP + Diphosphate + L-Isoleucyl-tRNA(Ile) (R03656, EC 6.1.1.5). Catalysed by isoleucyl-tRNA synthetase: ileS (ACJYJG_22120).
  L-Leucine => L-Leucyl-tRNA. ATP + L-Leucine + tRNA(Leu) <=> AMP + Diphosphate + L-Leucyl-tRNA (R03657, EC 6.1.1.4). Catalysed by leucyl-tRNA synthetase: leuS (ACJYJG_22700).
  L-Lysine => L-Lysyl-tRNA. ATP + L-Lysine + tRNA(Lys) <=> AMP + Diphosphate + L-Lysyl-tRNA (R03658, EC 6.1.1.6). Catalysed by lysyl-tRNA synthetase, class II: lysS (ACJYJG_00385).
  L-Methionyl-tRNA + 10-Formyltetrahydrofolate <=> Tetrahydrofolate + N-Formylmethionyl-tRNA (R03940, EC 2.1.2.9). Catalysed by methionyl-tRNA formyltransferase: fmt (ACJYJG_21485).
  L-Phenylalanine => L-Phenylalanyl-tRNA(Phe). ATP + L-Phenylalanine + tRNA(Phe) <=> AMP + Diphosphate + L-Phenylalanyl-tRNA(Phe) (R03660, EC 6.1.1.20). Catalysed by phenylalanyl-tRNA synthetase alpha chain: pheS (ACJYJG_09165); phenylalanyl-tRNA synthetase beta chain: pheT (ACJYJG_09170).
  L-Proline => L-Prolyl-tRNA(Pro). ATP + L-Proline + tRNA(Pro) <=> AMP + Diphosphate + L-Prolyl-tRNA(Pro) (R03661, EC 6.1.1.15). Catalysed by prolyl-tRNA synthetase: ACJYJG_06450.
  L-Serine => L-Seryl-tRNA(Ser). ATP + L-Serine + tRNA(Ser) <=> AMP + Diphosphate + L-Seryl-tRNA(Ser) (R03662, EC 6.1.1.11). Catalysed by seryl-tRNA synthetase: serS (ACJYJG_00440), serS (ACJYJG_02635).
  L-Threonine => L-Threonyl-tRNA(Thr). ATP + L-Threonine + tRNA(Thr) <=> AMP + Diphosphate + L-Threonyl-tRNA(Thr) (R03663, EC 6.1.1.3). Catalysed by threonyl-tRNA synthetase: thrS (ACJYJG_07645), thrS (ACJYJG_09360).
  L-Tryptophan => L-Tryptophanyl-tRNA(Trp). ATP + L-Tryptophan + tRNA(Trp) <=> AMP + Diphosphate + L-Tryptophanyl-tRNA(Trp) (R03664, EC 6.1.1.2). Catalysed by tryptophanyl-tRNA synthetase: trpS (ACJYJG_03955), trpS (ACJYJG_26215).
  L-Aspartate => L-Aspartyl-tRNA(Asp). tRNA(Asp) + L-Aspartate + ATP <=> L-Aspartyl-tRNA(Asp) + Diphosphate + AMP (R05577, EC 6.1.1.12). Catalysed by aspartyl-tRNA synthetase: aspS (ACJYJG_24825).
  L-Glutamate => L-Glutamyl-tRNA(Glu). tRNA(Glu) + L-Glutamate + ATP <=> L-Glutamyl-tRNA(Glu) + Diphosphate + AMP (R05578, EC 6.1.1.24). Catalysed by nondiscriminating glutamyl-tRNA synthetase: gltX.
  L-Serine => L-Seryl-tRNA(Sec). ATP + L-Serine + tRNA(Sec) <=> AMP + Diphosphate + L-Seryl-tRNA(Sec) (R08218, EC 6.1.1.11). Catalysed by seryl-tRNA synthetase: serS.

Name of this pathway: Aminoacyl-tRNA biosynthesis - Paenibacillus taichungensis
KEGG pathway ptac00970
Class: Genetic Information Processing > Translation
